Organism: Bacteroides thetaiotaomicron VPI-5482. Proteins placed by automatic annotation (unreviewed entries).

Sub-pathway: thiamine diphosphate from thiamine phosphate
Step 1 of 1: thiamine-phosphate kinase (EC 2.7.4.16). Genes: thiL (BT_1882, Q8A6J9)
  thiamine phosphate + ATP = thiamine diphosphate + ADP [RHEA:15913]

Pathway: thiamine diphosphate biosynthesis (cofactor biosynthesis) in Bacteroides thetaiotaomicron VPI-5482.
